GDP-alpha-D-mannose biosynthesis in Immundisolibacter cernigliae

Class: Nucleotide-sugar biosynthesis. Proteins placed by automatic annotation (unreviewed entries).

Sub-pathway: GDP-alpha-D-mannose from alpha-D-mannose 1-phosphate (GTP route)
Step 1 of 1: mannose-1-phosphate guanylyltransferase (EC 2.7.7.13). Genes: PG2T_06275 (A0A1B1YSZ7)
  alpha-D-mannose 1-phosphate + GTP + H(+) = GDP-alpha-D-mannose + diphosphate [RHEA:15229]
